MapMan bin: Secondary metabolism > terpenoids > carotenoid biosynthesis > apocarotenoids
Species: Solanum lycopersicum
Database: MapMan bin assignment (MapMan store resource 539)
Identifier: 9.1.6.3
Parent bin: Secondary metabolism > terpenoids > carotenoid biosynthesis
Child terms with annotated genes: Secondary metabolism > terpenoids > carotenoid biosynthesis > apocarotenoids > class-CCD1 carotenoid cleavage dioxygenase (2); Secondary metabolism > terpenoids > carotenoid biosynthesis > apocarotenoids > class-CCD4 carotenoid cleavage dioxygenase (2); Secondary metabolism > terpenoids > carotenoid biosynthesis > apocarotenoids > zaxinone synthase (ZAS) (2)

Secondary metabolism > terpenoids > carotenoid biosynthesis > apocarotenoids > class-CCD1 carotenoid cleavage dioxygenase (2):
CCD1A, CCD1B

Secondary metabolism > terpenoids > carotenoid biosynthesis > apocarotenoids > class-CCD4 carotenoid cleavage dioxygenase (2):
- LOC101250535 (probable carotenoid cleavage dioxygenase 4, chloroplastic)
- LOC101250828 (probable carotenoid cleavage dioxygenase 4, chloroplastic)

Secondary metabolism > terpenoids > carotenoid biosynthesis > apocarotenoids > zaxinone synthase (ZAS) (2):
- Solyc08g066720
- Solyc11g071227
